Organism: Rattus norvegicus (translated from human by orthology)

Regulation collected from pathway and interaction resources:
Binding partners, no direction known: Grb2 [DOMINO, NetPath, SPIKE; PMID 12577067]; Ik [HINT, HuRI, IntAct, Lit-BM-17; PMID 28781166, 31076555, 33961781, 34694367, 38778104, 22365833, 28514442, 32296183, 26186194]

Target: A6IIS2
Identifier: A6IIS2